Amino sugar and nucleotide sugar metabolism - Bergeyella porcorum
KEGG pathway bpor00520
Organism: Bergeyella porcorum (Prokaryotes > Bacteria > Bacteroidota > Bergeyella)
The steps and any description are KEGG's general ones. This genome's genes are matched to them by orthology.
Class: Metabolism > Glycan biosynthesis and metabolism

[UDP-MurNAc biosynthesis, Fru-6P => UDP-MurNAc (module M00995, partly present)]
1. D-Fructose 6-phosphate => D-Glucosamine 6-phosphate. L-Glutamine + D-Fructose 6-phosphate <=> L-Glutamate + D-Glucosamine 6-phosphate (R00768, EC 2.6.1.16). Catalysed by glutamine---fructose-6-phosphate transaminase (isomerizing): glmS (BPO_0832).
2. D-Glucosamine 6-phosphate <=> alpha-D-Glucosamine 1-phosphate. Reaction R02060. No gene is listed for this step.
3. alpha-D-Glucosamine 1-phosphate => N-Acetyl-alpha-D-glucosamine 1-phosphate. Reaction R05332. No gene is listed for this step.
4. N-Acetyl-alpha-D-glucosamine 1-phosphate => UDP-N-acetyl-alpha-D-glucosamine. Reaction R00416. No gene is listed for this step.
5. UDP-N-acetyl-alpha-D-glucosamine => UDP-N-acetyl-3-(1-carboxyvinyl)-D-glucosamine. Phosphoenolpyruvate + UDP-N-acetyl-alpha-D-glucosamine <=> UDP-N-acetyl-3-(1-carboxyvinyl)-D-glucosamine + Orthophosphate (R00660, EC 2.5.1.7). Catalysed by UDP-N-acetylglucosamine 1-carboxyvinyltransferase: murA (BPO_0674).
6. UDP-N-acetyl-3-(1-carboxyvinyl)-D-glucosamine => UDP-N-acetylmuramate. UDP-N-acetylmuramate + NAD+ <=> UDP-N-acetyl-3-(1-carboxyvinyl)-D-glucosamine + NADH + H+ (R03191, EC 1.3.1.98). Catalysed by UDP-N-acetylmuramate dehydrogenase: murB (BPO_2029). Alternatively: UDP-N-acetylmuramate + NADP+ <=> UDP-N-acetyl-3-(1-carboxyvinyl)-D-glucosamine + NADPH + H+ (R03192, EC 1.3.1.98). Catalysed by UDP-N-acetylmuramate dehydrogenase: murB.

[UDP-Glc biosynthesis, Glc => UDP-Glc (module M00549, partly present)]
1. alpha-D-Glucose => alpha-D-Glucose 6-phosphate. ATP + alpha-D-Glucose <=> ADP + alpha-D-Glucose 6-phosphate (R01786, EC 2.7.1.2). Catalysed by glucokinase: glk (BPO_0359); glucokinase: glk (BPO_1473).
2. alpha-D-Glucose 6-phosphate <=> D-Glucose 1-phosphate. D-Glucose 1-phosphate <=> alpha-D-Glucose 6-phosphate (R00959, EC 5.4.2.2). Catalysed by phosphoglucomutase: BPO_0218.
3. D-Glucose 1-phosphate <=> UDP-glucose. Reaction R00289. No gene is listed for this step.

[GDP-Man biosynthesis, Fru-6P => GDP-Man (module M01000, partly present)]
1. D-Fructose 6-phosphate <=> D-Mannose 6-phosphate. D-Mannose 6-phosphate <=> D-Fructose 6-phosphate (R00772, EC 5.3.1.8). Catalysed by mannose-6-phosphate isomerase: manA (BPO_0855); mannose-1-phosphate guanylyltransferase / mannose-6-phosphate isomerase: BPO_0854.
2. D-Mannose 6-phosphate <=> D-Mannose 1-phosphate. Reaction R01818. No gene is listed for this step.
3. D-Mannose 1-phosphate <=> GDP-mannose. GTP + D-Mannose 1-phosphate <=> Diphosphate + GDP-mannose (R00885, EC 2.7.7.13). Catalysed by mannose-1-phosphate guanylyltransferase / mannose-6-phosphate isomerase: BPO_0854.

[Further reactions]
* 1,6-Anhydro-N-acetyl-beta-muramate => N-Acetylmuramic acid 6-phosphate. ATP + 1,6-Anhydro-N-acetyl-beta-muramate + H2O <=> ADP + N-Acetylmuramic acid 6-phosphate (R12755, EC 2.7.1.170). Catalysed by anhydro-N-acetylmuramic acid kinase: anmK (BPO_0597).
* UDP-glucose => UDP-glucuronate. UDP-glucose + H2O + 2 NAD+ <=> UDP-glucuronate + 2 NADH + 2 H+ (R00286, EC 1.1.1.22). Catalysed by UDPglucose 6-dehydrogenase: BPO_1817.
* UDP-glucose <=> UDP-alpha-D-galactose (R00291, EC 5.1.3.2). Catalysed by UDP-glucose 4-epimerase: galE (BPO_0386).
* UDP-N-acetyl-alpha-D-glucosamine <=> UDP-N-acetyl-D-galactosamine (R00418, EC 5.1.3.7). Catalysed by UDP-N-acetylglucosamine/UDP-N-acetyl-alpha-D-glucosaminouronate 4-epimerase: wbpP (BPO_1799).
* D-Glucose 1-phosphate <=> ADP-glucose. ATP + D-Glucose 1-phosphate <=> Diphosphate + ADP-glucose (R00948, EC 2.7.7.27). Catalysed by glucose-1-phosphate adenylyltransferase: glgC (BPO_0245).

[Other genes on the map]
* BPO_1679: hypothetical protein [K13020; EC 1.1.1.335]
* BPO_0387: DegT/DnrJ/EryC1/StrS aminotransferase family protein [K13017; EC 2.6.1.98]
* wbpO (BPO_1798): Vi polysaccharide biosynthesis protein VipA/TviB [K02474; EC 1.1.1.136, 1.1.1.-]
